Organism: Ceratocystis platani. Proteins placed by automatic annotation (unreviewed entries).

Sub-pathway: UMP from uridine
Step 1 of 1: uridine/cytidine kinase (EC 2.7.1.48). Genes: urk1 (CFO_g745, A0A0F8BWI8)
  uridine + ATP = UMP + ADP + H(+) [RHEA:16825]
  cytidine + ATP = CMP + ADP + H(+) [RHEA:24674]

Pathway: UMP biosynthesis via salvage pathway (pyrimidine metabolism) in Ceratocystis platani.
